Pathway: Valine, leucine and isoleucine biosynthesis - Rana temporaria (common frog)
KEGG pathway rtem00290
Organism: Rana temporaria (common frog) (Eukaryotes > Animals > Amphibians > Anura)
Derived from the reference map by orthology, which does not show that the pathway is active here.
Class: Metabolism > Amino acid metabolism

## Reactions
- 3-Methyl-2-oxobutanoic acid => L-Valine. L-Valine + 2-Oxoglutarate <=> 3-Methyl-2-oxobutanoic acid + L-Glutamate (R01214, EC 2.6.1.42). Catalysed by branched-chain amino acid aminotransferase: 120915315, BCAT1 (120932758).
- (S)-3-Methyl-2-oxopentanoic acid => L-Isoleucine. L-Isoleucine + 2-Oxoglutarate <=> (S)-3-Methyl-2-oxopentanoic acid + L-Glutamate (R02199, EC 2.6.1.42). Catalysed by branched-chain amino acid aminotransferase: 120915315, BCAT1.
- L-Threonine => 2-Oxobutanoate. L-Threonine <=> 2-Oxobutanoate + Ammonia (R00996, EC 4.3.1.19). Catalysed by threonine dehydratase: 120909016; L-serine/L-threonine ammonia-lyase: SDS (120938651).
- L-Leucine <=> 4-Methyl-2-oxopentanoate. L-Leucine + 2-Oxoglutarate <=> 4-Methyl-2-oxopentanoate + L-Glutamate (R01090, EC 2.6.1.42). Catalysed by branched-chain amino acid aminotransferase: 120915315, BCAT1.
